Organism: Streptomyces kanamyceticus. Proteins placed by automatic annotation (unreviewed entries).

Sub-pathway: 5-phospho-alpha-D-ribose 1-diphosphate from D-ribose 5-phosphate (route I)
Step 1 of 1: ribose-phosphate diphosphokinase (EC 2.7.6.1). Genes: prs (CP970_25735, A0A5J6GFF9)
  D-ribose 5-phosphate + ATP = 5-phospho-alpha-D-ribose 1-diphosphate + AMP + H(+) [RHEA:15609]

Pathway: 5-phospho-alpha-D-ribose 1-diphosphate biosynthesis (metabolic intermediate biosynthesis) in Streptomyces kanamyceticus.
